GMP biosynthesis in Yoonia maritima

Class: Purine metabolism. Proteins placed by automatic annotation (unreviewed entries).

Sub-pathway: GMP from XMP (L-Gln route)
Step 1 of 1: GMP synthase (glutamine-hydrolyzing) (EC 6.3.5.2). Genes: guaA (CLV80_101428, A0A2T0W553)
  XMP + L-glutamine + ATP + H2O = GMP + L-glutamate + AMP + diphosphate + 2 H(+) [RHEA:11680]
